UMP biosynthesis via salvage pathway in Streptomyces subrutilus

Class: Pyrimidine metabolism. Proteins placed by automatic annotation (unreviewed entries).

Sub-pathway: UMP from uracil
Step 1 of 1: uracil phosphoribosyltransferase (EC 2.4.2.9). Genes: upp (BGK67_17650, A0A1E5PTV8), upp (CP968_17735, A0A5P2ULD1)
  UMP + diphosphate = 5-phospho-alpha-D-ribose 1-diphosphate + uracil [RHEA:13017]
